MapMan bin: Lipid metabolism > fatty acid biosynthesis > plastidial fatty acid synthase (ptFAS) system > ketoacyl-ACP synthase (ptKAS) activities > ketoacyl-ACP synthase II
Species: Lolium perenne
Database: MapMan bin assignment (PLAZA 5.0)
Identifier: 5.1.4.2.2
Parent bin: Lipid metabolism > fatty acid biosynthesis > plastidial fatty acid synthase (ptFAS) system > ketoacyl-ACP synthase (ptKAS) activities

Genes assigned to this bin (2):
- V3.Lp_chr2_0G5024
- V3.Lp_chr4_0G17936
